A KEGG organism pathway
Organism: Actinomyces howellii (Prokaryotes > Bacteria > Actinomycetota > Actinomyces)
Derived from the reference map by orthology, which does not show that the pathway is active here.

[Interactions and regulation (reference wiring, genes placed by orthology)]
- Orthophosphate is linked to the complex of pstB3 + pstA + pstC + pstS2 (relation type not given).
- Lipopolysaccharide is linked to NCTC11636_02368 [wzm] (relation type not given).
- Teichoic acid is linked to the complex of tagH_2 + NCTC11636_02617 [tagG] (relation type not given).
- Thiamine is linked to the complex of fbpC2 + modB + thiB (relation type not given).
- L-Glutamate is linked to the complex of glnQ_1/artM + gltK_1/gltK_2 + yecS_1/yecS_3 + glnH_1/peb1A (relation type not given).
- Maltose/Maltodextrin is linked to ugpC (relation type not given).
- Betaine/Choline/L-Proline is linked to the complex of proV + yehY_1/yehY_2 + NCTC11636_02580 [opuC] (relation type not given).
- Galactose oligosaccharide/Cyclomaltodextrin/Maltodextrin is linked to the complex of ugpC + malG + malF_1 + cycB (relation type not given).
- Melibiose/Raffinose/Isomaltotriose is linked to the complex of ugpC + ycjP_6 + ycjO_2 + NCTC11636_01191 [msmE] (relation type not given).
- Lactose/L-Arabinose is linked to the complex of ycjP_4 + malF_2 + lacE (relation type not given).
- Mannitol/D-Sorbitol is linked to ugpC (relation type not given).
- D-Methionine is linked to the complex of metN + metP + metQ (relation type not given).
- Sucrose/Maltose/alpha,alpha-Trehalose is linked to the complex of NCTC11636_01566 [aglE] + ugpC (relation type not given).
- Oligopeptide is linked to the complex of gsiA_4 + gsiD + dppB + oppA (relation type not given).
- alpha,alpha-Trehalose/Maltose is linked to the complex of ycjP_10 + ycjO_5 + NCTC11636_02504 [thuE] (relation type not given).
- Glutathione is linked to the complex of gsiA_5 + oppC + oppB + nikA (relation type not given).
- Cellobiose is linked to ugpC (relation type not given).
- alpha-1,5-L-Arabinobiose/alpha-1,5-L-Arabinotriose/alpha-1,5-L-Arabinotetraose is linked to ugpC (relation type not given).
- Chitobiose is linked to ugpC (relation type not given).
- Coelichelin/Fe-enterobactin is linked to the complex of yfiY + fepD + yusV + yfhA (relation type not given).
- D-Glucose/D-Mannose is linked to ugpC (relation type not given).
- Adenosine/Inosine/Uridine is linked to the complex of tmpC + NCTC11636_00942 [nupC] + rbsA + NCTC11636_00943 [nupB] (relation type not given).
- Zinc cation is linked to the complex of glnQ_2 + mntB_3 + adcA (relation type not given).
- Zinc cation/Manganese/Fe2+ is linked to the complex of znuC + mntB_2 + mntB_1 + troA (relation type not given).
- Biotin is linked to bioY2 (relation type not given).
- Biotin is linked to bioY2 (relation type not given).

[Genes]
- thiB (NCTC11636_01526): Thiamine-binding periplasmic protein precursor [K02064]
- modB (NCTC11636_01525): Molybdenum transport system permease protein modB [K02063]
- fbpC2 (NCTC11636_01524): Fe(3+) ions import ATP-binding protein FbpC 2 [K02062; EC 7.6.2.15]
- NCTC11636_02580: Substrate binding domain of ABC-type glycine betaine transport system [K05845]
- yehY_1 (NCTC11636_02578): Putative osmoprotectant uptake system permease protein yehY [K05846]
- yehY_2 (NCTC11636_02579): Putative osmoprotectant uptake system permease protein yehY [K05846]
- proV (NCTC11636_02577): Glycine betaine/L-proline transport ATP-binding protein ProV [K05847; EC 7.6.2.9]
- ugpC (NCTC11636_02058): sn-glycerol-3-phosphate import ATP-binding protein UgpC [K10112; EC 7.5.2.-]
- cycB (NCTC11636_00607): Cyclodextrin-binding protein precursor [K15770]
- malF_1 (NCTC11636_00608): Maltose transport system permease protein malF [K15771]
- malG (NCTC11636_00609): Maltose transport system permease protein malG [K15772]
- NCTC11636_01191: P39 [K10117]
- ycjO_2 (NCTC11636_01190): Inner membrane ABC transporter permease protein ycjO [K10118]
- ycjP_6 (NCTC11636_01189): Inner membrane ABC transporter permease protein ycjP [K10119]
- lacE (NCTC11636_01171): Lactose-binding protein precursor [K10188]
- malF_2 (NCTC11636_01170): Maltose transport system permease protein malF [K10189]
- ycjP_4 (NCTC11636_01169): Inner membrane ABC transporter permease protein ycjP [K10190]
- NCTC11636_01566: Maltose-binding periplasmic proteins/domains [K10232]
- NCTC11636_02504: Probable ABC transporter-binding protein DR_1438 precursor [K10236]
- ycjO_5 (NCTC11636_02505): Inner membrane ABC transporter permease protein ycjO [K10237]
- ycjP_10 (NCTC11636_02506): Inner membrane ABC transporter permease protein ycjP [K10238]
- tmpC (NCTC11636_00945): Purine nucleoside receptor A [K07335]
- NCTC11636_00943: beta-methylgalactoside transporter inner membrane component [K23535]
- NCTC11636_00942: ABC-type uncharacterized transport system, permease component [K23536]
- rbsA (NCTC11636_00944): Ribose import ATP-binding protein RbsA [K23537]
- pstS2 (NCTC11636_01282): Phosphate-binding protein pstS 2 precursor [K02040]
- pstC (NCTC11636_01281): Phosphate transport system permease protein pstC [K02037]
- pstA (NCTC11636_01280): Phosphate transport system permease protein pstA [K02038]
- pstB3 (NCTC11636_01279): Phosphate import ATP-binding protein PstB 3 [K02036; EC 7.3.2.1]
- glnH_1 (NCTC11636_00073): Glutamine-binding periplasmic protein precursor [K10005]
- peb1A (NCTC11636_00682): PEB1 [K10005]
- yecS_1 (NCTC11636_00072): Inner membrane amino-acid ABC transporter permease protein yecS [K10006]
- yecS_3 (NCTC11636_00681): Inner membrane amino-acid ABC transporter permease protein yecS [K10006]
- gltK_1 (NCTC11636_00071): Glutamate/aspartate transport system permease protein gltK [K10007]
- gltK_2 (NCTC11636_00680): Glutamate/aspartate transport system permease protein gltK [K10007]
- glnQ_1 (NCTC11636_00074): Glutamine transport ATP-binding protein GlnQ [K10008; EC 7.4.2.1]
- artM (NCTC11636_00683): Arginine transport ATP-binding protein ArtM [K10008; EC 7.4.2.1]
- metQ (NCTC11636_01845): Methionine-binding lipoprotein metQ precursor [K02073]
- metP (NCTC11636_01844): Methionine import system permease protein MetP [K02072]
- metN (NCTC11636_01843): Methionine import ATP-binding protein MetN [K02071]
- oppA (NCTC11636_02252): Periplasmic oligopeptide-binding protein precursor [K15580]
- dppB (NCTC11636_02253): Dipeptide transport system permease protein dppB [K15581]
- gsiD (NCTC11636_02254): Glutathione transport system permease protein gsiD [K15582]
- gsiA_4 (NCTC11636_02257): Glutathione import ATP-binding protein GsiA [K15583]
- nikA (NCTC11636_02265): Nickel-binding periplasmic protein precursor [K13889]
- oppB (NCTC11636_02258): Oligopeptide transport system permease protein oppB [K13890]
- oppC (NCTC11636_02259): Oligopeptide transport system permease protein oppC [K13891]
- gsiA_5 (NCTC11636_02260): Glutathione import ATP-binding protein GsiA [K13892]
- yfiY (NCTC11636_01656): Probable siderophore-binding lipoprotein yfiY precursor [K25286]
- fepD (NCTC11636_01657): Ferric enterobactin transport system permease protein fepD [K23186]
- yfhA (NCTC11636_01658): Probable siderophore transport system permease protein yfhA [K23187]
- yusV (NCTC11636_01659): Probable siderophore transport system ATP-binding protein YusV [K23188; EC 7.2.2.17, 7.2.2.-]
- adcA (NCTC11636_00570): Probable zinc transport system zinc-binding lipoprotein AdcA precursor [K09815]
- mntB_3 (NCTC11636_00572): Manganese transport system membrane protein mntB [K09816]
- glnQ_2 (NCTC11636_00571): Glutamine transport ATP-binding protein GlnQ [K09817; EC 7.2.2.20]
- troA (NCTC11636_00016): Tromp-1 [K11707]
- mntB_1 (NCTC11636_00018): Manganese transport system membrane protein mntB [K11708]
- mntB_2 (NCTC11636_00019): Manganese transport system membrane protein mntB [K11709]
- znuC (NCTC11636_00017): Zinc import ATP-binding protein ZnuC [K11710; EC 7.2.2.5]
- bioY2 (NCTC11636_02250): Biotin ECF transporter S component BioY2 [K03523]
- NCTC11636_02368: ABC-2 type transporter [K09690]
- NCTC11636_02617: ABC-2 type transporter [K09692]
- tagH_2 (NCTC11636_02616): Teichoic acids export ATP-binding protein TagH [K09693; EC 7.5.2.4]
- NCTC11636_01540: Uncharacterized protein conserved in bacteria [K20460]
- drrA_8 (NCTC11636_01541): Daunorubicin/doxorubicin resistance ATP-binding protein DrrA [K20459]
- NCTC11636_00805: lantibiotic protection ABC transporter permease subunit, MutE/EpiE family [K20491]
- NCTC11636_00804: Fluoroquinolones export ATP-binding protein Rv2688c/MT2762 [K20490]
- ftsX (NCTC11636_02635): Cell division protein FtsX [K09811]
- ftsE (NCTC11636_02634): Cell division ATP-binding protein FtsE [K09812]
- irtA_2 (NCTC11636_02445): Iron import ATP-binding/permease protein IrtA [K14698; EC 7.-.-.-]
- irtA_3 (NCTC11636_02488): Iron import ATP-binding/permease protein IrtA [K14698; EC 7.-.-.-]
- irtB_1 (NCTC11636_02446): Iron import ATP-binding/permease protein IrtB [K14699; EC 7.-.-.-]
- irtB_2 (NCTC11636_02487): Iron import ATP-binding/permease protein IrtB [K14699; EC 7.-.-.-]
- yheI (NCTC11636_00585): Probable multidrug resistance ABC transporter ATP-binding/permease protein YheI [K18887]
- NCTC11636_02517: Putative multidrug export ATP-binding/permease protein SAV1866 [K18887]
- yheH_1 (NCTC11636_00584): Probable multidrug resistance ABC transporter ATP-binding/permease protein YheH [K18888]
- yheH_2 (NCTC11636_02518): Probable multidrug resistance ABC transporter ATP-binding/permease protein YheH [K18888]
- NCTC11636_00112: Probable ABC transporter ATP-binding protein HI_0664 [K16012]
- NCTC11636_01808: Probable ABC transporter ATP-binding protein HI_0664 [K16012]
- cydD (NCTC11636_00113): ATP-binding/permease protein CydD [K16013]
- ecfA1 (NCTC11636_01807): Energy-coupling factor transporter ATP-binding protein EcfA1 [K16013]
- yheS_2 (NCTC11636_01013): Uncharacterized ABC transporter ATP-binding protein YheS [K18230]

The pathway described above: ABC transporters - Actinomyces howellii
KEGG pathway ahw02010
Class: Environmental Information Processing > Membrane transport
